EMBL GEMs Prauserella marina DSM 45268: Valine, leucine and isoleucine degradation
Organism: Prauserella marina DSM 45268
4 reactions and 4 genes.
The model file names no subsystems; reactions are grouped by the subsystem or pathway that their identifiers have in BiGG, VMH, KEGG or MetaCyc, so a group may be only a fragment of its pathway.

- H2O + 2-Methylprop-2-enoyl-CoA → (S)-3-Hydroxyisobutyryl-CoA in the cytosol. 3-hydroxyacyl-CoA dehydratase (3-hydroxyisobutyryl-CoA) (mitochondria) (EC 4.2.1.17), no gene assigned.
- H2O + Trans-2-Methylbut-2-enoyl-CoA ⇌ (S)-3-Hydroxy-2-methylbutyryl-CoA in the cytosol. 2 Methylprop 2 enoyl CoA  2 Methylbut 2 enoyl CoA (EC 4.2.1.17), encoded by WP_091795970.1 or WP_091808193.1.
- NAD+ + (S)-3-Hydroxy-2-methylbutyryl-CoA ⇌ H+ + NADH + 2-Methyl-3-acetoacetyl-CoA in the cytosol. 3 hydroxyacyl CoA dehydrogenase  2 Methylacetoacetyl CoA (EC 1.1.1.35), no gene assigned.
- CoA + 2-Methyl-3-acetoacetyl-CoA → Acetyl-CoA + Propanoyl-CoA in the cytosol. 2-Methylacetyl-CoA thiolase (EC 2.3.1.9), encoded by WP_091804239.1 or WP_091809159.1.

Genes: WP_091795970.1, WP_091808193.1, WP_091804239.1, WP_091809159.1